# Ptprn2
Organism: Rattus norvegicus (translated from human by orthology)
Identifier: A0A8I6AHT8

Regulation collected from pathway and interaction resources:
1. Nr1i2 (Nuclear receptor subfamily 1 group I member 2) induces transcription of Ptprn2 [HTRI, HTRIdb, DoRothEA confidence D; PMID 19129222]
2. Binding partners, no direction known: A6J690 [HPRD, SPIKE; PMID 16713569]; Ckap5 [HPRD, SPIKE; PMID 12421765, 17145710]; Sptbn4 [HPRD, SPIKE; PMID 11086001, 16713569]